Organism: Gracilibacillus dipsosauri. Proteins placed by automatic annotation (unreviewed entries).

Sub-pathway: ppGpp from GTP
Step 1 of 2: GTP diphosphokinase (EC 2.7.6.5). Genes: DLJ74_07960 (A0A317KYM3)
  GTP + ATP = guanosine 3'-diphosphate 5'-triphosphate + AMP [RHEA:22088]

Not placed at a step:
Other members. Genes: DLJ74_14725 (A0A317KWB3), DLJ74_05875 (A0A317L3M8)

Pathway: ppGpp biosynthesis (purine metabolism) in Gracilibacillus dipsosauri.
